Organism: Thermotomaculum hydrothermale. Proteins placed by automatic annotation (unreviewed entries).

Sub-pathway: IMP from 5-formamido-1-(5-phospho-D-ribosyl)imidazole-4-carboxamide
Step 1 of 1: IMP cyclohydrolase (EC 3.5.4.10); phosphoribosylaminoimidazolecarboxamide formyltransferase (EC 2.1.2.3). Genes: purH (TTHT_2224, A0A7R6PH49)
  IMP + H2O = 5-formamido-1-(5-phospho-D-ribosyl)imidazole-4-carboxamide [RHEA:18445]
  (6R)-10-formyltetrahydrofolate + 5-amino-1-(5-phospho-beta-D-ribosyl)imidazole-4-carboxamide = 5-formamido-1-(5-phospho-D-ribosyl)imidazole-4-carboxamide + (6S)-5,6,7,8-tetrahydrofolate [RHEA:22192]

Sub-pathway: N(1)-(5-phospho-D-ribosyl)glycinamide from 5-phospho-alpha-D-ribose 1-diphosphate
Step 1 of 2: amidophosphoribosyltransferase (EC 2.4.2.14). Genes: purF (TTHT_0720, A0A7R6PQ41)
  5-phospho-beta-D-ribosylamine + L-glutamate + diphosphate = 5-phospho-alpha-D-ribose 1-diphosphate + L-glutamine + H2O [RHEA:14905]

Sub-pathway: N(2)-formyl-N(1)-(5-phospho-D-ribosyl)glycinamide from N(1)-(5-phospho-D-ribosyl)glycinamide (10-formyl THF route)
Step 1 of 1: phosphoribosylglycinamide formyltransferase 1 (EC 2.1.2.2). Genes: purN (TTHT_1436, A0A7R6PMR5)
  N(1)-(5-phospho-beta-D-ribosyl)glycinamide + (6R)-10-formyltetrahydrofolate = N(2)-formyl-N(1)-(5-phospho-beta-D-ribosyl)glycinamide + (6S)-5,6,7,8-tetrahydrofolate + H(+) [RHEA:15053]

Sub-pathway: 5-amino-1-(5-phospho-D-ribosyl)imidazole from N(2)-formyl-N(1)-(5-phospho-D-ribosyl)glycinamide
Step 1 of 2: phosphoribosylformylglycinamidine synthase (EC 6.3.5.3). Genes: purL (TTHT_0980, A0A7R6PQK2), purS (TTHT_0354, A0A7R6PWL5)
  N(2)-formyl-N(1)-(5-phospho-beta-D-ribosyl)glycinamide + L-glutamine + ATP + H2O = 2-formamido-N(1)-(5-O-phospho-beta-D-ribosyl)acetamidine + L-glutamate + ADP + phosphate + H(+) [RHEA:17129]
Step 1 of 2: phosphoribosylformylglycinamidine synthase (EC 6.3.5.3); glutaminase (EC 3.5.1.2). Genes: purQ (TTHT_0353, A0A7R6PDX5)
  N(2)-formyl-N(1)-(5-phospho-beta-D-ribosyl)glycinamide + L-glutamine + ATP + H2O = 2-formamido-N(1)-(5-O-phospho-beta-D-ribosyl)acetamidine + L-glutamate + ADP + phosphate + H(+) [RHEA:17129]
  L-glutamine + H2O = L-glutamate + NH4(+) [RHEA:15889]
Step 2 of 2: phosphoribosylformylglycinamidine cyclo-ligase (EC 6.3.3.1). Genes: purM (TTHT_1437, A0A7R6PNP5)
  2-formamido-N(1)-(5-O-phospho-beta-D-ribosyl)acetamidine + ATP = 5-amino-1-(5-phospho-beta-D-ribosyl)imidazole + ADP + phosphate + H(+) [RHEA:23032]

Sub-pathway: 5-amino-1-(5-phospho-D-ribosyl)imidazole-4-carboxylate from 5-amino-1-(5-phospho-D-ribosyl)imidazole (N5-CAIR route)
Step 2 of 2: 5-(carboxyamino)imidazole ribonucleotide mutase (EC 5.4.99.18). Genes: purE (TTHT_0706, A0A7R6PZ18)
  5-carboxyamino-1-(5-phospho-D-ribosyl)imidazole + H(+) = 5-amino-1-(5-phospho-D-ribosyl)imidazole-4-carboxylate [RHEA:13193]

Sub-pathway: 5-amino-1-(5-phospho-D-ribosyl)imidazole-4-carboxamide from 5-amino-1-(5-phospho-D-ribosyl)imidazole-4-carboxylate
Step 1 of 2: phosphoribosylaminoimidazolesuccinocarboxamide synthase (EC 6.3.2.6). Genes: purC (TTHT_0199, A0A7R6PSI5)
  5-amino-1-(5-phospho-D-ribosyl)imidazole-4-carboxylate + L-aspartate + ATP = (2S)-2-[5-amino-1-(5-phospho-beta-D-ribosyl)imidazole-4-carboxamido]succinate + ADP + phosphate + 2 H(+) [RHEA:22628]
Step 2 of 2: adenylosuccinate lyase (EC 4.3.2.2). Genes: purB (TTHT_1635, A0A7R6SZV8)
  (2S)-2-[5-amino-1-(5-phospho-beta-D-ribosyl)imidazole-4-carboxamido]succinate = 5-amino-1-(5-phospho-beta-D-ribosyl)imidazole-4-carboxamide + fumarate [RHEA:23920]
  N(6)-(1,2-dicarboxyethyl)-AMP = fumarate + AMP [RHEA:16853]

Pathway: IMP biosynthesis via de novo pathway (purine metabolism) in Thermotomaculum hydrothermale.
